1841481 (GEMsforTrophicLevels): Fructose and mannose metabolism
Organism: Seriola lalandi dorsalis
24 reactions and 52 genes.

1. HMR_0454, EC 2.7.1.28
   ATP + glyceraldehyde -> ADP + GAP + H+  (cytosol)
   Evidence: PMID 12125098

2. HMR_4315, EC 1.1.1.14
   D-glucitol + NAD+ <-> fructose + H+ + NADH  (cytosol)
   Genes: sord

3. HMR_4310, EC 2.7.1.3
   ATP + fructose -> ADP + fructose-1-phosphate + H+  (cytosol)
   Genes: khk or LOC111651888
   Evidence: PMID 2996495, 7833921

4. HMR_4318, EC 2.7.1.-
   ATP + fructose -> ADP + fructose-3-phosphate + H+  (cytosol)
   Genes: fn3krp or fggy or fam20b or nol9

5. HMR_4319, EC 2.7.1.1
   ATP + fructose -> ADP + fructose-6-phosphate + H+  (cytosol)
   Genes: hk2 or LOC111665631 or LOC111645929 or LOC111645930
   Evidence: PMID 16906315, 7061426, 7150652, 8717435

6. HMR_4297, EC 2.7.1.105
   ATP + fructose-6-phosphate -> ADP + fructose-2,6-bisphosphate + H+  (cytosol)
   Genes: pfkfb1 or LOC111655015 or LOC111673370 or LOC111672446 or LOC111670947 or pfkfb2b or pfkfb3 or pfkfb4b
   Evidence: PMID 7506254, 7688733

7. HMR_4706, EC 3.1.3.46, 3.1.3.11
   fructose-2,6-bisphosphate + H2O -> fructose-6-phosphate + Pi  (cytosol)
   Genes: dlx4b or pfkfb1 or LOC111655015 or LOC111673370 or LOC111672446 or LOC111670947 or pfkfb2b or bsx or LOC111662423 or pfkfb3 or ventx or vox or pfkfb4b
   Evidence: PMID 11245921, 12379646, 15170386, 15581487, 16316985, 2837207

8. HMR_4383, EC 5.3.1.8
   fructose-6-phosphate <-> mannose-6-phosphate  (cytosol)
   Genes: mpi
   Evidence: PMID 10571009, 12231825, 15033941, 2085314, 7702210, 8381960

9. HMR_4385, EC 5.4.2.8
   mannose-6-phosphate -> mannose-1-phosphate  (cytosol)
   Genes: LOC111647570 or pmm2 or pmm1
   Evidence: PMID 10593562, 12889654, 15361947

10. HMR_4320, EC 2.7.1.-
   ATP + mannose-1-phosphate -> ADP + D-mannose-1,6-bisphosphate + H+  (cytosol)
   Genes: fn3krp or fggy or fam20b or nol9
   Evidence: PMID 10085245

11. HMR_4386, EC 2.7.7.22, 2.7.7.13
   GDP + H+ + mannose-1-phosphate -> GDP-mannose + Pi  (cytosol)
   Genes: LOC111651780 or gmppb or gmppaa or rnf123 or amigo3
   Evidence: PMID 13876695

12. HMR_4399, EC 4.2.1.47
   GDP-mannose -> GDP-4-dehydro-6-deoxy-D-mannose + H2O  (cytosol)
   Genes: gmds
   Evidence: PMID 9893952

13. HMR_4400, EC 1.1.1.271
   GDP-4-dehydro-6-deoxy-D-mannose + H+ + NADH -> GDP-L-fucose + NAD+  (cytosol)
   Genes: LOC111646725 or LOC111671702
   Evidence: PMID 10410995, 2428310, 9603974

14. HMR_4401, EC 2.7.7.30
   GDP-L-fucose + PPi <-> GTP + H+ + L-fucose-1-phosphate  (cytosol)
   Genes: tnni3k or fpgt
   Evidence: PMID 5646162, 6251080

15. HMR_4402, EC 2.7.1.52
   6-deoxy-L-galactose + ATP <-> ADP + H+ + L-fucose-1-phosphate  (cytosol)
   Genes: fcsk or LOC111653431
   Evidence: PMID 12056818, 12413479

16. HMR_8768, EC 1.1.1.271
   GDP-4-dehydro-6-deoxy-D-mannose + H+ + NADPH -> GDP-L-fucose + NADP+  (cytosol)
   Genes: LOC111646725 or LOC111671702

17. HMR_4387, EC 2.7.7.13
   GTP + H+ + mannose-1-phosphate -> GDP-mannose + PPi  (cytosol)
   Genes: LOC111651780 or gmppb or gmppaa or amigo3
   Evidence: PMID 10025667, 8549746, 9451026

18. HMR_4316, EC 1.1.1.21
   D-glucitol + NADP+ <-> glucose + H+ + NADPH  (cytosol)
   Genes: LOC111666424 or akr1a1a or LOC111647757 or LOC111671295 or akr1b1.1 or LOC111663697 or LOC111654469

19. Aldehyde Reductase, EC 1.1.1.21
   D-glucitol + NAD+ <-> glucose + H+ + NADH  (cytosol)
   Evidence: PMID 9537432

20. HMR_4317, EC 2.7.1.-
   ATP + D-glucitol -> ADP + H+ + sorbitol-3-phosphate  (cytosol)
   Genes: fn3krp or fggy or fam20b or nol9
   Evidence: PMID 2211634

21. HMR_4356, EC 4.1.2.13
   DHAP + glyceraldehyde -> fructose-1-phosphate  (cytosol)
   Genes: aldob or ENSSLDG00000009147 or aldoab or LOC111653854 or aldocb
   Evidence: PMID 5114731, 5655259, 6054986

22. HMR_4403, EC 5.3.1.25
   6-deoxy-L-galactose -> L-fuculose  (cytosol)
   Evidence: PMID 457669, 5050937

23. HMR_4490, EC 2.7.1.1
   ATP + mannose -> ADP + H+ + mannose-6-phosphate  (cytosol)
   Genes: hk2 or LOC111665631 or LOC111645929 or LOC111645930
   Evidence: PMID 16906315, 7061426, 7150652, 8717435

24. alpha-D-Glucose aldose-ketose-isomerase, EC 5.3.1.5
   alpha-D-Glucose <-> D-Fructose  (cytosol)

Genes: pfkfb1, LOC111655015, LOC111673370, LOC111672446, LOC111670947, pfkfb2b, pfkfb3, pfkfb4b, khk, LOC111651888, sord, LOC111666424, akr1a1a, LOC111647757, LOC111671295, akr1b1.1, LOC111663697, LOC111654469, fn3krp, fggy, fam20b, nol9, hk2, LOC111665631, LOC111645929, LOC111645930, aldob, ENSSLDG00000009147, aldoab, LOC111653854, aldocb, mpi, LOC111647570, pmm2, pmm1, LOC111651780, gmppb, gmppaa, rnf123, amigo3, gmds, LOC111646725, LOC111671702, tnni3k, fpgt, fcsk, LOC111653431, dlx4b, bsx, LOC111662423, ventx, vox